MapMan bin: Photosynthesis > photophosphorylation > cytochrome b6/f complex > assembly
Species: Panicum hallii
Database: MapMan bin assignment (PLAZA 5.0)
Identifier: 1.1.2.9
Parent bin: Photosynthesis > photophosphorylation > cytochrome b6/f complex
Child terms with annotated genes: Photosynthesis > photophosphorylation > cytochrome b6/f complex > assembly > CCB cytochrome b6 maturation system (system IV) (4); Photosynthesis > photophosphorylation > cytochrome b6/f complex > assembly > CCS cytochrome f/c6 maturation system (system II) (4); Photosynthesis > photophosphorylation > cytochrome b6/f complex > assembly > assembly factor (HCF153) (1); Photosynthesis > photophosphorylation > cytochrome b6/f complex > assembly > assembly factor (HCF222) (1); Photosynthesis > photophosphorylation > cytochrome b6/f complex > assembly > assembly factor (HCF164) (1); Photosynthesis > photophosphorylation > cytochrome b6/f complex > assembly > assembly factor (DAC) (1)

Photosynthesis > photophosphorylation > cytochrome b6/f complex > assembly > CCB cytochrome b6 maturation system (system IV) (4):
Pahal.9G410100, Pahal.8G193900, Pahal.5G007400, Pahal.7G317300

Photosynthesis > photophosphorylation > cytochrome b6/f complex > assembly > CCS cytochrome f/c6 maturation system (system II) (4):
- Pahal.9G071600
- Pahal.3G021700
- Pahal.3G034200
- Pahal.8G024700

Photosynthesis > photophosphorylation > cytochrome b6/f complex > assembly > assembly factor (HCF153) (1):
Pahal.5G023900

Photosynthesis > photophosphorylation > cytochrome b6/f complex > assembly > assembly factor (HCF222) (1):
Pahal.9G430900

Photosynthesis > photophosphorylation > cytochrome b6/f complex > assembly > assembly factor (HCF164) (1):
Pahal.9G074200

Photosynthesis > photophosphorylation > cytochrome b6/f complex > assembly > assembly factor (DAC) (1):
Pahal.5G120800
